Glycolysis / Gluconeogenesis in Pseudarthrobacter phenanthrenivorans Sphe3
Subsystem of EMBL GEMs Pseudarthrobacter phenanthrenivorans Sphe3, a genome-scale metabolic model of Pseudarthrobacter phenanthrenivorans Sphe3. It holds 22 reactions and 37 genes.
The model file names no subsystems; reactions are grouped by the subsystem or pathway that their identifiers have in BiGG, VMH, KEGG or MetaCyc, so a group may be only a fragment of its pathway.

1. Alcohol dehydrogenase (ethanol, NADP) (ALCD2y), EC 1.1.1.1, 1.1.1.184, 1.1.1.2
   Ethanol + Nicotinamide adenine dinucleotide phosphate <-> Acetaldehyde + H+ + Nicotinamide adenine dinucleotide phosphate - reduced  (cytosol)
   Genes: WP_013601195.1 or WP_013602346.1 or WP_013602397.1

2. Enolase (ENO), EC 4.2.1.11
   D-Glycerate 2-phosphate <-> H2O + Phosphoenolpyruvate  (cytosol)
   Genes: WP_013600299.1

3. Pyruvate kinase (PYK), EC 2.7.1.40
   ADP + H+ + Phosphoenolpyruvate -> ATP + Pyruvate  (cytosol)
   Genes: WP_013600766.1

4. L-lactate dehydrogenase (LDH_L), EC 1.1.1.27
   L-Lactate + Nicotinamide adenine dinucleotide <-> H+ + Nicotinamide adenine dinucleotide - reduced + Pyruvate  (cytosol)
   Genes: WP_013602776.1

5. Phosphoenolpyruvate synthase (PPS), EC 2.7.9.2
   ATP + H2O + Pyruvate -> AMP + 2 H+ + Phosphoenolpyruvate + Phosphate  (cytosol)
   Genes: WP_013599304.1 or WP_013601059.1 or WP_041652084.1

6. Glucose 6 phosphate isomerase (G6PI3), EC 5.3.1.9
   Beta D glucose 6 phosphate <-> D-Fructose 6-phosphate  (cytosol)
   Genes: WP_013600902.1

7. Phosphofructokinase (PFK), EC 2.7.1.11
   ATP + D-Fructose 6-phosphate -> ADP + D-Fructose 1,6-bisphosphate + H+  (cytosol)
   Genes: WP_013599587.1 or (WP_013601855.1 and WP_013602001.1)

8. Fructose-bisphosphate aldolase (FBA), EC 4.1.2.13
   D-Fructose 1,6-bisphosphate <-> Dihydroxyacetone phosphate + Glyceraldehyde 3-phosphate  (cytosol)
   Genes: WP_013599569.1 or WP_013599704.1

9. Triose-phosphate isomerase (TPI), EC 5.3.1.1
   Dihydroxyacetone phosphate <-> Glyceraldehyde 3-phosphate  (cytosol)
   Genes: WP_013600896.1 or WP_013601081.1

10. Glyceraldehyde-3-phosphate dehydrogenase (GAPD), EC 1.2.1.59
   Glyceraldehyde 3-phosphate + Nicotinamide adenine dinucleotide + Phosphate <-> 3-Phospho-D-glyceroyl phosphate + H+ + Nicotinamide adenine dinucleotide - reduced  (cytosol)
   Genes: WP_013600894.1 or WP_081459848.1

11. Phosphoglycerate kinase (PGK), EC 2.7.2.3
   3-Phospho-D-glycerate + ATP <-> 3-Phospho-D-glyceroyl phosphate + ADP  (cytosol)
   Genes: WP_013600895.1

12. Fructose-bisphosphatase (FBP), EC 3.1.3.11
   D-Fructose 1,6-bisphosphate + H2O -> D-Fructose 6-phosphate + Phosphate  (cytosol)
   Genes: WP_013600331.1 or WP_013601558.1

13. Glucose-6-phosphate isomerase (PGI), EC 5.3.1.9
   D-Glucose 6-phosphate <-> D-Fructose 6-phosphate  (cytosol)
   Genes: WP_013600902.1

14. Glycine-cleavage complex (GCCc), EC 1.8.1.4
   Nicotinamide adenine dinucleotide + Dihydrolipolprotein -> H+ + Nicotinamide adenine dinucleotide - reduced + Lipoylprotein  (cytosol)
   Genes: WP_013599868.1 and WP_013600383.1

15. Hexokinase (D-glucose:ATP) (HEX1), EC 2.7.1.2
   ATP + D-Glucose -> ADP + D-Glucose 6-phosphate + H+  (cytosol)
   Genes: WP_013600263.1 or WP_013600633.1 or WP_013601353.1 or WP_013602600.1

16. PEPCK re (PEPCK_re), EC 4.1.1.32
   GTP + Oxaloacetate -> CO2 + GDP + Phosphoenolpyruvate  (cytosol)
   Genes: WP_013599869.1

17. Phosphoglycerate mutase (PGM), EC 5.4.2.12
   D-Glycerate 2-phosphate <-> 3-Phospho-D-glycerate  (cytosol)
   Genes: WP_013599904.1 or WP_013600841.1 or WP_013602513.1

18. 1,4-alpha-glucan branching enzyme (glycogen -> bglycogen) (GLBRAN2), EC 2.4.1.18
   Glycogen -> Branching glycogen  (cytosol)
   Genes: WP_013599920.1

19. Glycogen debranching enzyme (bglycogen -> glycogen) (GLDBRAN2), EC 2.4.1.18
   Branching glycogen -> Glycogen  (cytosol)
   Genes: WP_013601778.1

20. Glycogen phosphorylase (GLCP)
   Glycogen + Phosphate -> D-Glucose 1-phosphate  (cytosol)
   Genes: WP_013599917.1 or WP_013599920.1

21. Glucose-1-phosphate adenylyltransferase (GLGC), EC 2.7.7.27
   ATP + D-Glucose 1-phosphate + H+ -> ADPglucose + Diphosphate  (cytosol)
   Genes: WP_013600949.1 or WP_013602073.1

22. Glycogen synthase (ADPGlc) (GLCS1), EC 2.4.1.21
   ADPglucose -> ADP + Glycogen + H+  (cytosol)

Genes: WP_013601195.1, WP_013602346.1, WP_013602397.1, WP_013600299.1, WP_013599569.1, WP_013599704.1, WP_013600331.1, WP_013601558.1, WP_013600902.1, WP_013600894.1, WP_081459848.1, WP_013599868.1, WP_013600383.1, WP_013599920.1, WP_013599917.1, WP_013601778.1, WP_013600949.1, WP_013602073.1, WP_013600263.1, WP_013600633.1, WP_013601353.1, WP_013602600.1, WP_013602776.1, WP_013599869.1, WP_013599587.1, WP_013601855.1, WP_013602001.1, WP_013600895.1, WP_013599904.1, WP_013600841.1, WP_013602513.1, WP_013599304.1, WP_013601059.1, WP_041652084.1, WP_013600766.1, WP_013600896.1, WP_013601081.1